Organism: Rattus norvegicus (translated from human by orthology)
Evidence: text mining, prediction, high-throughput screens or automatic expansion of pathway diagrams; not curated as such by hand

Text-mined or predicted regulation:
1. Transcription factors without a cited paper, each regulates transcription of [this gene product]: A0A8I5ZMQ8, Egr1, Ets1, Foxp1, Tfap2c [PAZAR, DoRothEA confidence D]; A6IXY6, Sp2 [ENCODE-proximal]; Six5 [ReMap, DoRothEA confidence D]; Zfp263 [ENCODE-proximal, PAZAR, DoRothEA confidence D]

Target: A6HUC5
Identifier: A6HUC5